Organism: Physcomitrium patens
Source: MapMan bin assignment (PLAZA 5.0)

Genes assigned to this bin (1):
- LOC112285795 (uncharacterized LOC112285795)

MapMan bin: RNA biosynthesis > RNA polymerase III-dependent transcription > TFIIIb transcription factor complex > component BRF1
Identifier: 15.4.3.1
Parent bin: RNA biosynthesis > RNA polymerase III-dependent transcription > TFIIIb transcription factor complex
